AGORA2 Dorea formicigenerans ERR2221257: Unassigned
Organism: Dorea formicigenerans ERR2221257
4 reactions and 5 genes.

1. Oxaloacetate Decarboxylase, EC 1.1.1.38, 1.1.1.40, 4.1.1.-, 4.1.1.3
   H+ + Oxaloacetate -> CO2 + Pyruvate  (cytosol)
   Genes: ERR2221257.contigs.RAST.CDS.2982 or ERR2221257.contigs.RAST.CDS.2984 or ERR2221257.contigs.RAST.CDS.2983

2. ATP:(R)-Glycerate 3-Phosphotransferase Ec:2.7.1.31
   ATP + D-glycerate -> 3-Phospho-D-glycerate + ADP + H+  (cytosol)
   Genes: ERR2221257.contigs.RAST.CDS.2844

3. Isocitrate:NADP+ Oxidoreductase (Decarboxylating) Ec:1.1.1.42
   Isocitrate + NADP+ <-> oxalatosuccinate(3-) + H+ + NADPH  (cytosol)
   Genes: ERR2221257.contigs.RAST.CDS.2824

4. Oxalosuccinate:NADP+ Oxidoreductase (Decarboxylating) Ec:1.1.1.42
   oxalatosuccinate(3-) + H+ -> 2-Oxoglutarate + CO2  (cytosol)
   Genes: ERR2221257.contigs.RAST.CDS.2824